# Vesicle trafficking > post-Golgi trafficking > target membrane fusion > membrane fusion complexes > Qb-type SNARE components > Sec20-group component

Organism: Panicum hallii
Source: MapMan bin assignment (PLAZA 5.0)

Genes assigned to this bin (2):
- Pahal.9G180800
- Pahal.9G463300

Identifier: 22.3.5.1.2.5
Parent bin: Vesicle trafficking > post-Golgi trafficking > target membrane fusion > membrane fusion complexes > Qb-type SNARE components
